Organism: Clostridium sulfidigenes. Proteins placed by automatic annotation (unreviewed entries).

Sub-pathway: AMP from ADP
Step 1 of 1: adenylate kinase (EC 2.7.4.3). Genes: adk (IO99_11410, A0A084JAJ6)
  AMP + ATP = 2 ADP [RHEA:12973]

Sub-pathway: AMP from adenine
Step 1 of 1: adenine phosphoribosyltransferase (EC 2.4.2.7). Genes: apt (IO99_14610, A0A084J958)
  AMP + diphosphate = 5-phospho-alpha-D-ribose 1-diphosphate + adenine [RHEA:16609]

Pathway: AMP biosynthesis via salvage pathway (purine metabolism) in Clostridium sulfidigenes.
